# Peptidoglycan biosynthesis - Alteromonas naphthalenivorans
KEGG pathway alt00550
Organism: Alteromonas naphthalenivorans (Prokaryotes > Bacteria > other Gammaproteobacteria > Alteromonas)
The steps and any description are KEGG's general ones. This genome's genes are matched to them by orthology.
Class: Metabolism > Glycan biosynthesis and metabolism

Reactions
  UDP-N-acetyl-alpha-D-glucosamine => UDP-N-acetyl-3-(1-carboxyvinyl)-D-glucosamine. Phosphoenolpyruvate + UDP-N-acetyl-alpha-D-glucosamine <=> UDP-N-acetyl-3-(1-carboxyvinyl)-D-glucosamine + Orthophosphate (R00660, EC 2.5.1.7). Catalysed by UDP-N-acetylglucosamine 1-carboxyvinyltransferase: ambt_14540.
  UDP-N-acetyl-3-(1-carboxyvinyl)-D-glucosamine => UDP-N-acetylmuramate. UDP-N-acetylmuramate + NAD+ <=> UDP-N-acetyl-3-(1-carboxyvinyl)-D-glucosamine + NADH + H+ (R03191, EC 1.3.1.98). Catalysed by UDP-N-acetylmuramate dehydrogenase: ambt_00185.
  UDP-N-acetylmuramate => UDP-N-acetylmuramoyl-L-alanine. ATP + UDP-N-acetylmuramate + L-Alanine <=> ADP + Orthophosphate + UDP-N-acetylmuramoyl-L-alanine (R03193, EC 6.3.2.8). Catalysed by UDP-N-acetylmuramate--alanine ligase: murC (ambt_02210).
  UDP-N-acetylmuramoyl-L-alanine => UDP-N-acetylmuramoyl-L-alanyl-D-glutamate. ATP + UDP-N-acetylmuramoyl-L-alanine + D-Glutamate <=> ADP + Orthophosphate + UDP-N-acetylmuramoyl-L-alanyl-D-glutamate (R02783, EC 6.3.2.9). Catalysed by UDP-N-acetylmuramoylalanine--D-glutamate ligase: ambt_02195.
  UDP-N-acetylmuramoyl-L-alanyl-gamma-D-glutamyl-L-lysine + D-Alanyl-D-alanine => UDPMurNAc(oyl-L-Ala-D-gamma-Glu-L-Lys-D-Ala-D-Ala). ATP + UDP-N-acetylmuramoyl-L-alanyl-gamma-D-glutamyl-L-lysine + D-Alanyl-D-alanine <=> ADP + Orthophosphate + UDPMurNAc(oyl-L-Ala-D-gamma-Glu-L-Lys-D-Ala-D-Ala) (R04573, EC 6.3.2.10). Catalysed by UDP-N-acetylmuramoyl-tripeptide--D-alanyl-D-alanine ligase: ambt_02185.
  UDPMurNAc(oyl-L-Ala-D-gamma-Glu-L-Lys-D-Ala-D-Ala) + di-trans,poly-cis-Undecaprenyl phosphate => MurAc(oyl-L-Ala-D-gamma-Glu-L-Lys-D-Ala-D-Ala)-diphospho-undecaprenol. UDPMurNAc(oyl-L-Ala-D-gamma-Glu-L-Lys-D-Ala-D-Ala) + di-trans,poly-cis-Undecaprenyl phosphate <=> UMP + MurAc(oyl-L-Ala-D-gamma-Glu-L-Lys-D-Ala-D-Ala)-diphospho-undecaprenol (R05629, EC 2.7.8.13). Catalysed by phospho-N-acetylmuramoyl-pentapeptide-transferase: ambt_02190.
  MurAc(oyl-L-Ala-D-gamma-Glu-L-Lys-D-Ala-D-Ala)-diphospho-undecaprenol => Undecaprenyl-diphospho-N-acetylmuramoyl-(N-acetylglucosamine)-L-alanyl-gamma-D-glutamyl-L-lysyl-D-alanyl-D-alanine. MurAc(oyl-L-Ala-D-gamma-Glu-L-Lys-D-Ala-D-Ala)-diphospho-undecaprenol + UDP-N-acetyl-alpha-D-glucosamine <=> Undecaprenyl-diphospho-N-acetylmuramoyl-(N-acetylglucosamine)-L-alanyl-gamma-D-glutamyl-L-lysyl-D-alanyl-D-alanine + UDP (R05662, EC 2.4.1.227). Catalysed by UDP-N-acetylglucosamine--N-acetylmuramyl-(pentapeptide) pyrophosphoryl-undecaprenol N-acetylglucosamine transferase: ambt_02205.
  UDP-N-acetylmuramoyl-L-alanyl-D-glutamate => UDP-N-acetylmuramoyl-L-alanyl-gamma-D-glutamyl-meso-2,6-diaminopimelate. ATP + UDP-N-acetylmuramoyl-L-alanyl-D-glutamate + meso-2,6-Diaminoheptanedioate <=> ADP + Orthophosphate + UDP-N-acetylmuramoyl-L-alanyl-gamma-D-glutamyl-meso-2,6-diaminopimelate (R02788, EC 6.3.2.13). Catalysed by UDP-N-acetylmuramoyl-L-alanyl-D-glutamate--2,6-diaminopimelate ligase: ambt_02180.
  UDP-N-acetylmuramoyl-L-alanyl-gamma-D-glutamyl-meso-2,6-diaminopimelate + D-Alanyl-D-alanine => UDP-N-acetylmuramoyl-L-alanyl-D-glutamyl-6-carboxy-L-lysyl-D-alanyl-D-alanine. ATP + UDP-N-acetylmuramoyl-L-alanyl-gamma-D-glutamyl-meso-2,6-diaminopimelate + D-Alanyl-D-alanine <=> ADP + Orthophosphate + UDP-N-acetylmuramoyl-L-alanyl-D-glutamyl-6-carboxy-L-lysyl-D-alanyl-D-alanine (R04617, EC 6.3.2.10). Catalysed by UDP-N-acetylmuramoyl-tripeptide--D-alanyl-D-alanine ligase: ambt_02185.
  UDP-N-acetylmuramoyl-L-alanyl-D-glutamyl-6-carboxy-L-lysyl-D-alanyl-D-alanine + di-trans,poly-cis-Undecaprenyl phosphate => Undecaprenyl-diphospho-N-acetylmuramoyl-L-alanyl-D-glutamyl-meso-2,6-diaminopimeloyl-D-alanyl-D-alanine. UDP-N-acetylmuramoyl-L-alanyl-D-glutamyl-6-carboxy-L-lysyl-D-alanyl-D-alanine + di-trans,poly-cis-Undecaprenyl phosphate <=> UMP + Undecaprenyl-diphospho-N-acetylmuramoyl-L-alanyl-D-glutamyl-meso-2,6-diaminopimeloyl-D-alanyl-D-alanine (R05630, EC 2.7.8.13). Catalysed by phospho-N-acetylmuramoyl-pentapeptide-transferase: ambt_02190.
  Undecaprenyl-diphospho-N-acetylmuramoyl-L-alanyl-D-glutamyl-meso-2,6-diaminopimeloyl-D-alanyl-D-alanine => Undecaprenyl-diphospho-N-acetylmuramoyl-(N-acetylglucosamine)-L-alanyl-D-glutamyl-meso-2,6-diaminopimeloyl-D-alanyl-D-alanine. Undecaprenyl-diphospho-N-acetylmuramoyl-L-alanyl-D-glutamyl-meso-2,6-diaminopimeloyl-D-alanyl-D-alanine + UDP-N-acetyl-alpha-D-glucosamine <=> Undecaprenyl-diphospho-N-acetylmuramoyl-(N-acetylglucosamine)-L-alanyl-D-glutamyl-meso-2,6-diaminopimeloyl-D-alanyl-D-alanine + UDP (R05032, EC 2.4.1.227). Catalysed by UDP-N-acetylglucosamine--N-acetylmuramyl-(pentapeptide) pyrophosphoryl-undecaprenol N-acetylglucosamine transferase: ambt_02205.
  UDP-N-acetyl-3-(1-carboxyvinyl)-D-glucosamine => UDP-N-acetylmuramate. UDP-N-acetylmuramate + NADP+ <=> UDP-N-acetyl-3-(1-carboxyvinyl)-D-glucosamine + NADPH + H+ (R03192, EC 1.3.1.98). Catalysed by UDP-N-acetylmuramate dehydrogenase: ambt_00185.
  D-Alanine <=> D-Alanyl-D-alanine. ATP + 2 D-Alanine <=> ADP + Orthophosphate + D-Alanyl-D-alanine (R01150, EC 6.3.2.4). Catalysed by D-alanine-D-alanine ligase: ddl (ambt_02215).
  trans,trans-Farnesyl diphosphate => di-trans,poly-cis-Undecaprenyl diphosphate. trans,trans-Farnesyl diphosphate + 8 Isopentenyl diphosphate <=> di-trans,poly-cis-Undecaprenyl diphosphate + 8 Diphosphate (R06447, EC 2.5.1.31). Catalysed by undecaprenyl diphosphate synthase: ambt_13685.
  di-trans,poly-cis-Undecaprenyl diphosphate => di-trans,poly-cis-Undecaprenyl phosphate. di-trans,poly-cis-Undecaprenyl diphosphate + H2O <=> di-trans,poly-cis-Undecaprenyl phosphate + Orthophosphate (R05627, EC 3.6.1.27). Catalysed by undecaprenyl-diphosphatase: ambt_14970; undecaprenyl-diphosphatase: ambt_15205, ambt_17460.

Other genes on the map
  ambt_16145: bifunctional murein transglycosylase/transpeptidase [K05366; EC 2.4.99.28, 3.4.16.4]
  ambt_16365: penicillin-binding protein 1B [K05365; EC 2.4.99.28, 3.4.16.4]
  ambt_09545: cell elongation-specific transpeptidase [K05515; EC 3.4.16.4]
  ambt_02175: peptidoglycan synthetase FtsI [K03587; EC 3.4.16.4]
  ambt_09560: D-alanyl-D-alanine carboxypeptidase [K07258; EC 3.4.16.4]
